Organism: Legionella antarctica. Proteins placed by automatic annotation (unreviewed entries).

Sub-pathway: heme O from protoheme
Step 1 of 1: heme o synthase (EC 2.5.1.141). Genes: cyoE (TUM19329_04560, A0A6F8T0C2)
  heme b + (2E,6E)-farnesyl diphosphate + H2O = Fe(II)-heme o + diphosphate [RHEA:28070]

Pathway: heme O biosynthesis (porphyrin-containing compound metabolism) in Legionella antarctica.
